Gut microbiome atlas model msp_0462: Cysteine and methionine metabolism
Organism: unclassified Ruminococcaceae (metagenomic species pangenome msp_0462)
28 reactions.
The model file names no subsystems; reactions are grouped by the subsystem or pathway that their identifiers have in BiGG, VMH, KEGG or MetaCyc, so a group may be only a fragment of its pathway.

reaction | equation | compartment | EC | gene rule | PMID
L-Serine hydro-lyase (deaminating) | L-Serine ⇌ H2O + Dehydroalanine | cytosol | 4.3.1.17 | - | -
Acetyl-CoA:L-homoserine O-acetyltransferase | Acetyl-CoA + L-Homoserine → CoA + O-Acetyl-L-homoserine | cytosol | 2.3.1.31 | - | -
O-Acetyl-L-homoserine acetate-lyase (adding methanethiol) | H2S + O-Acetyl-L-homoserine → Acetate + H+ + Homocysteine | cytosol | 2.5.1.49, 4.2.99.8, 4.2.99.10 | - | -
O-Acetyl-L-homoserine succinate-lyase (adding cysteine) | L-Cysteine + O-Acetyl-L-homoserine ⇌ Acetate + Cystathionine | cytosol | 2.5.1.49, 4.2.99.9 | - | -
5-Methyltetrahydrofolate:L-homocysteine S-methyltransferase | 5-Methyltetrahydrofolate + Homocysteine → L-Methionine + Tetrahydrofolate | cytosol | 2.1.1.13, 2.1.1.14 | - | -
ATP:L-methione S-adenosyltransferase | H2O + ATP + L-Methionine ⇌ Phosphate + PPi + S-Adenosyl-L-methionine | cytosol | 2.5.1.6 | - | -
S-Adenosyl-L-methionine carboxy-lyase | S-Adenosyl-L-methionine + H+ → CO2 + S-Adenosylmethioninamine | cytosol | 4.1.1.50 | - | -
S-Adenosylmethioninamine:putrescine 3-aminopropyltransferase | Putrescine + S-Adenosylmethioninamine → H+ + 5-Methylthioadenosine + Spermidine | cytosol | 2.5.1.16 | - | -
Methylthioadenosine methylthioribohydrolase | H2O + 5-Methylthioadenosine ⇌ Adenine + 5-Methylthio-D-ribose | cytosol | 3.2.2.16, 3.2.2.9 | - | -
S-Adenosyl-L-homocysteine homocysteinylribohydrolase | H2O + S-Adenosyl-homocysteine ⇌ Adenine + S-Ribosylhomocysteine | cytosol | 3.2.2.9 | - | -
5'-Methylthioadenosine:orthophosphate | Phosphate + H+ + 5-Methylthioadenosine ⇌ Adenine + methylthioribose-1-phosphate | cytosol | 2.4.2.28 | - | -
S-Adenosylmethioninamine:putrescine 3-aminopropyltransferase | Spermidine + S-Adenosylmethioninamine → H+ + 5-Methylthioadenosine + Spermine | cytosol | 2.5.1.16, 2.5.1.22 | - | -
S-Adenosyl-L-methionine:DNA (cytosine-5-)-methyltransferase | S-Adenosyl-L-methionine + DNA cytosine → S-Adenosyl-homocysteine + H+ + DNA 5-methylcytosine | cytosol | 2.1.1.37 | - | -
L-Methionine methanethiol-lyase (deaminating) | H2O + L-Methionine ⇌ NH3 + 2-Oxobutyrate + MTTL | cytosol | 4.4.1.11 | - | -
O-Acetyl-L-homoserine acetate-lyase (adding methanethiol) | H2S2O3 + O-Acetyl-L-homoserine + trdrd → Acetate + Sulfite + Homocysteine + trdox | cytosol | 2.5.1.49 | - | -
3-Mercaptopyruvate:cyanide sulfurtransferase | Sulfite + Mercaptopyruvate → Pyruvate + H+ + H2S2O3 | cytosol | 2.8.1.2 | - | -
L-Cystine Lysteine-lyase (deaminating) | H2O + L-Cystine ⇌ NH3 + Pyruvate + Thiocysteine | cytosol | 4.4.1.1, 4.4.1.8 | - | -
Succinyl-CoA:L-homoserine O-succinyltransferase | Succinyl-CoA + L-Homoserine → CoA + O-Succinyl-L-homoserine | cytosol | 2.3.1.46 | - | -
O-Succinyl-L-homoserine succinate-lyase (adding cysteine) | H2O + O-Succinyl-L-homoserine → NH3 + Succinate + H+ + 2-Oxobutyrate | cytosol | 2.5.1.48, 4.2.99.9 | - | -
O-Succinyl-L-homoserine succinate-lyase (adding cysteine) | H2S + O-Succinyl-L-homoserine → Succinate + H+ + Homocysteine | cytosol | 2.5.1.48, 4.2.99.9, 2.5.1.- | - | -
L-methionine:oxidized-thioredoxin S-oxidoreductase | L-Methionine S-oxide + trdrd → H2O + L-Methionine + trdox | cytosol | 1.8.4.13, 1.8.4.14 | - | -
L-cysteate bisulfite-lyase (deaminating) | H2O + L-Cysteate → NH3 + Pyruvate + Sulfite | cytosol | 4.4.1.25 | - | -
L-Cysteine L-homocysteine-lyase (deaminating) | H2O + L-Cysteine → NH3 + Pyruvate + H2S | cytosol | 4.1.99.1, 4.4.1.1, 4.4.1.8 | - | -
O3-Acetyl-L-serine acetate-lyase (adding hydrogen sulfide) | H2S + O-Acetyl-L-serine → Acetate + H+ + L-Cysteine | cytosol | 2.5.1.47, 2.5.1.65, 4.2.99.8 | - | -
L-Cysteine:oxygen oxidoreductase | O2 + L-Cysteine → H+ + 3-Sulfinoalanine | cytosol | 1.13.11.20 | - | -
L-Cysteine:2-oxoglutarate aminotransferase | 2-Oxoglutarate + L-Cysteine ⇌ L-Glutamate + Mercaptopyruvate | cytosol | 2.6.1.3, 2.6.1.1 | - | -
L-Cysteate:2-oxoglutarate aminotransferase | 2-Oxoglutarate + L-Cysteate ⇌ L-Glutamate + 3-Sulfopyruvate | cytosol | 2.6.1.1 | - | -
3-Sulfino-L-alanine:2-oxoglutarate aminotransferase | L-Glutamate + 3-Sulfinopyruvate → 2-Oxoglutarate + 3-Sulfinoalanine | cytosol | 2.6.1.1 | - | -